# Sphingolipid metabolism - Actinomyces israelii
KEGG pathway air00600
Organism: Actinomyces israelii (Prokaryotes > Bacteria > Actinomycetota > Actinomyces)
Genes are placed on KEGG's reference pathway by orthology. The organism may not use every step.
Class: Metabolism > Lipid metabolism

Reactions
Digalactosylceramide => Galactosylceramide. Digalactosylceramide + H2O <=> Galactosylceramide + D-Galactose (R04019, EC 3.2.1.22). Catalysed by alpha-galactosidase: rafA (NCTC12972_01877).
Lactosylceramide => Glucosylceramide. Lactosylceramide + H2O <=> Glucosylceramide + D-Galactose (R03355, EC 3.2.1.23). Catalysed by beta-galactosidase: ebgA (NCTC12972_01123).
Gangliotriaosylceramide-II3 sulfate => Lactosylceramide sulfate. Gangliotriaosylceramide-II3 sulfate + H2O <=> Lactosylceramide sulfate + N-Acetyl-D-galactosamine (R12963, EC 3.2.1.52). Catalysed by hexosaminidase: chb (NCTC12972_00595), strH (NCTC12972_01088), nedA_2 (NCTC12972_01135), NCTC12972_01684, exo_I (NCTC12972_01836).
GM4 => Galactosylceramide. Galactosylceramide + N-Acetylneuraminate <=> GM4 + H2O (R04018, EC 3.2.1.18). Catalysed by sialidase-1: nedA_3 (NCTC12972_01330), nedA_4 (NCTC12972_01687).
Globoside => alpha-D-Galactosyl-(1->4)-beta-D-galactosyl-(1->4)-beta-D-glucosyl-(1<->1)-ceramide. alpha-D-Galactosyl-(1->4)-beta-D-galactosyl-(1->4)-beta-D-glucosyl-(1<->1)-ceramide + N-Acetyl-D-galactosamine <=> Globoside + H2O (R04184, EC 3.2.1.52). Catalysed by hexosaminidase: chb, strH, nedA_2, NCTC12972_01684, exo_I.
alpha-D-Galactosyl-(1->4)-beta-D-galactosyl-(1->4)-beta-D-glucosyl-(1<->1)-ceramide => Lactosylceramide. alpha-D-Galactosyl-(1->4)-beta-D-galactosyl-(1->4)-beta-D-glucosyl-(1<->1)-ceramide + H2O <=> D-Galactose + Lactosylceramide (R03618, EC 3.2.1.22). Catalysed by alpha-galactosidase: rafA.
N-Acetyl-D-galactosaminyl-(N-acetylneuraminyl)-D-galactosyl-D-glucosylceramide => GM3. N-Acetyl-D-galactosaminyl-(N-acetylneuraminyl)-D-galactosyl-D-glucosylceramide + H2O <=> GM3 + N-Acetyl-D-galactosamine (R04586, EC 3.2.1.52). Catalysed by hexosaminidase: chb, strH, nedA_2, NCTC12972_01684, exo_I.
GM3 => Lactosylceramide. Lactosylceramide + N-Acetylneuraminate <=> GM3 + H2O (R03491, EC 3.2.1.18). Catalysed by sialidase-1: nedA_3, nedA_4.
GA2 => Lactosylceramide. GA2 + H2O <=> Lactosylceramide + N-Acetyl-D-galactosamine (R03492, EC 3.2.1.52). Catalysed by hexosaminidase: chb, strH, nedA_2, NCTC12972_01684, exo_I.
